Histidine metabolism in Candidatus Campylobacter infans
Subsystem of 2561898.4 (emmamglass/ProbioticsAndWomensHealth), a genome-scale metabolic model of Candidatus Campylobacter infans. It holds 10 reactions and 10 genes.
The model file names no subsystems; reactions are grouped by the subsystem or pathway that their identifiers have in BiGG, VMH, KEGG or MetaCyc, so a group may be only a fragment of its pathway.
The model names genes by KEGG entries, such as camp:CFT03427_1129. These are probably homologs, not this organism's own genes.

1. Phosphoribosyladenosine Triphosphate:Pyrophosphate Phosphoribosyltransferase (rxn19213_c), EC 2.4.2.17
   ATP + PRPP → Phosphoribosyl-ATP + PPi + H+  (cytosol)
   Genes: camp:CFT03427_1129

2. Phosphoribosyl-Atp Pyrophosphatase (rxn19898_c), EC 3.6.1.31
   H2O + Phosphoribosyl-ATP → Phosphoribosyl-AMP + PPi + 2 H+  (cytosol)
   Genes: cha:CHAB381_1447

3. 1-(5-phospho-D-ribosyl)-AMP 1,6-hydrolase (rxn30697_c), EC 3.5.4.19
   H2O + Phosphoribosyl-AMP ⇌ phosphoribosylformiminoaicar-phosphate  (cytosol)
   Genes: cha:CHAB381_1447

4. 1-(5-Phosphoribosyl)-5-[(5-Phosphoribosylamino)Methylideneamino]Imidazole-4-Carboxamide Ketol-Isomerase (rxn20608_c), EC 5.3.1.16
   phosphoribosylformiminoaicar-phosphate ⇌ phosphoribulosylformimino-AICAR-phosphate  (cytosol)
   Genes: crx:CRECT_1668

5. GLUTAMIDOTRANS-RXN (rxn19830_c), EC 2.4.2.-, 4.1.3.-, 4.3.2.10
   phosphoribulosylformimino-AICAR-phosphate + L-Glutamine → L-Glutamate + H+ + D-erythro-imidazol-glycerol-phosphate + AICAR  (cytosol)
   Genes: camp:CFT03427_1316 or caj:CIG1485E_1709

6. 5-Amino-2-oxopentanoate:2-oxoglutarate aminotransferase (rxn38148_c), EC 2.6.1.9
   imidazole acetol-phosphate + L-Glutamate ⇌ L-histidinol-phosphate + 2-Oxoglutarate  (cytosol)
   Genes: chyo:CHH_0261

7. HISTIDPHOS-RXN (rxn30698_c), EC 3.1.3.15
   H2O + L-histidinol-phosphate → Phosphate + L-Histidinol  (cytosol)
   Genes: camp:CFT03427_1032

8. Histidinol dehydrogenase (rxn19896_c), EC 1.1.1.23
   L-Histidinol + NAD ⇌ NADH + H+ + L-Histidinal  (cytosol)
   Genes: tpi:TREPR_3204 or caj:CIG1485E_0662

9. Histidinal dehydrogenase (rxn19892_c), EC 1.1.1.23
   L-Histidinal + H2O + NAD ⇌ L-Histidine + NADH + 2 H+  (cytosol)
   Genes: tpi:TREPR_3204 or caj:CIG1485E_0662

10. D-erythro-1-(Imidazol-4-yl)glycerol 3-phosphate hydro-lyase (rxn30708_c), EC 4.2.1.19
   D-erythro-imidazol-glycerol-phosphate → H2O + imidazole acetol-phosphate  (cytosol)
   Genes: camy:CSUIS_1137